ADP-L-glycero-beta-D-manno-heptose biosynthesis in Neptuniibacter caesariensis

Class: Nucleotide-sugar biosynthesis. Proteins placed by automatic annotation (unreviewed entries).

Sub-pathway: ADP-L-glycero-beta-D-manno-heptose from D-glycero-beta-D-manno-heptose 7-phosphate
Step 1 of 4: D-glycero-beta-D-manno-heptose-7-phosphate kinase (EC 2.7.1.167); D-glycero-beta-D-manno-heptose 1-phosphate adenylyltransferase (EC 2.7.7.70). Genes: hldE (MED92_07056, A0A7U8GU10)
  D-glycero-beta-D-manno-heptose 7-phosphate + ATP = D-glycero-beta-D-manno-heptose 1,7-bisphosphate + ADP + H(+) [RHEA:27473]
  D-glycero-beta-D-manno-heptose 1-phosphate + ATP + H(+) = ADP-D-glycero-beta-D-manno-heptose + diphosphate [RHEA:27465]
